5-phospho-alpha-D-ribose 1-diphosphate biosynthesis in Pollutimonas nitritireducens

Class: Metabolic intermediate biosynthesis. Proteins placed by automatic annotation (unreviewed entries).

Sub-pathway: 5-phospho-alpha-D-ribose 1-diphosphate from D-ribose 5-phosphate (route I)
Step 1 of 1: ribose-phosphate diphosphokinase (EC 2.7.6.1). Genes: prs (CR155_16500, A0A2N4UCC7)
  D-ribose 5-phosphate + ATP = 5-phospho-alpha-D-ribose 1-diphosphate + AMP + H(+) [RHEA:15609]

Sub-pathway: 5-phospho-alpha-D-ribose 1-diphosphate from D-ribose 5-phosphate (route II)
Step 3 of 3: ribose 1,5-bisphosphate phosphokinase (EC 2.7.4.23). Genes: CR155_17250 (A0A2N4UC10)
  alpha-D-ribose 1,5-bisphosphate + ATP = 5-phospho-alpha-D-ribose 1-diphosphate + ADP [RHEA:20109]
